A KEGG organism pathway
Organism: Chromobacterium paludis (Prokaryotes > Bacteria > Betaproteobacteria > Chromobacterium)
The steps and any description are KEGG's general ones. This genome's genes are matched to them by orthology.

## Reaction sequence 1
1. L-Aspartate => 4-Phospho-L-aspartate. ATP + L-Aspartate <=> ADP + 4-Phospho-L-aspartate (R00480, EC 2.7.2.4). Catalysed by aspartate kinase: FYK34_00765.
2. 4-Phospho-L-aspartate => L-Aspartate 4-semialdehyde. L-Aspartate 4-semialdehyde + Orthophosphate + NADP+ <=> 4-Phospho-L-aspartate + NADPH + H+ (R02291, EC 1.2.1.11). Catalysed by aspartate-semialdehyde dehydrogenase: FYK34_08250, asd (FYK34_08255).
3. L-Aspartate 4-semialdehyde <=> L-Homoserine. L-Homoserine + NAD+ <=> L-Aspartate 4-semialdehyde + NADH + H+ (R01773, EC 1.1.1.3). Catalysed by homoserine dehydrogenase: FYK34_00650. Alternatively: L-Homoserine + NADP+ <=> L-Aspartate 4-semialdehyde + NADPH + H+ (R01775, EC 1.1.1.3). Catalysed by homoserine dehydrogenase: FYK34_00650.
4. L-Homoserine => O-Phospho-L-homoserine. ATP + L-Homoserine <=> ADP + O-Phospho-L-homoserine (R01771, EC 2.7.1.39). Catalysed by phosphoserine / homoserine phosphotransferase: thrH (FYK34_03350); homoserine kinase type II: thrB (FYK34_15085).
5. O-Phospho-L-homoserine => L-Threonine. O-Phospho-L-homoserine + H2O <=> L-Threonine + Orthophosphate (R01466, EC 4.2.3.1). Catalysed by threonine synthase: FYK34_00660.

## Reaction sequence 2
1. L-Aspartate => 4-Phospho-L-aspartate. Reaction R00480 (FYK34_00765), as in step 1 of reaction sequence 1.
2. 4-Phospho-L-aspartate => L-Aspartate 4-semialdehyde. Reaction R02291 (FYK34_08250, asd), as in step 2 of reaction sequence 1.
3. L-Aspartate 4-semialdehyde => L-2,4-Diaminobutanoate. L-Glutamate + L-Aspartate 4-semialdehyde <=> 2-Oxoglutarate + L-2,4-Diaminobutanoate (R06977, EC 2.6.1.76). Catalysed by diaminobutyrate-2-oxoglutarate transaminase: FYK34_04015, ectB (FYK34_14430).
4. L-2,4-Diaminobutanoate => N(gamma)-Acetyldiaminobutyrate. L-2,4-Diaminobutanoate + Acetyl-CoA <=> N(gamma)-Acetyldiaminobutyrate + CoA (R06978, EC 2.3.1.178). Catalysed by L-2,4-diaminobutyric acid acetyltransferase: ectA (FYK34_14425).
5. N(gamma)-Acetyldiaminobutyrate => Ectoine. N(gamma)-Acetyldiaminobutyrate <=> H2O + Ectoine (R06979, EC 4.2.1.108). Catalysed by L-ectoine synthase: FYK34_14435.

## Reaction sequence 3
1. 3-Phospho-D-glycerate <=> 3-Phosphonooxypyruvate. 3-Phospho-D-glycerate + NAD+ <=> 3-Phosphonooxypyruvate + NADH + H+ (R01513, EC 1.1.1.95). Catalysed by D-3-phosphoglycerate dehydrogenase / 2-oxoglutarate reductase: FYK34_19090.
2. 3-Phosphonooxypyruvate <=> O-Phospho-L-serine. O-Phospho-L-serine + 2-Oxoglutarate <=> 3-Phosphonooxypyruvate + L-Glutamate (R04173, EC 2.6.1.52). Catalysed by phosphoserine aminotransferase: serC (FYK34_06655).
3. O-Phospho-L-serine => L-Serine. O-Phospho-L-serine + H2O <=> L-Serine + Orthophosphate (R00582, EC 3.1.3.3). Catalysed by phosphoserine phosphatase: serB (FYK34_11980); phosphoserine / homoserine phosphotransferase: thrH.

## Reaction sequence 4
1. Glycine + Lipoylprotein <=> [Protein]-S8-aminomethyldihydrolipoyllysine + CO2 (R03425, EC 1.4.4.2). Catalysed by glycine cleavage system P protein (glycine dehydrogenase): gcvP (FYK34_11570).
2. [Protein]-S8-aminomethyldihydrolipoyllysine + Tetrahydrofolate <=> Dihydrolipoylprotein + 5,10-Methylenetetrahydrofolate + Ammonia (R04125, EC 2.1.2.10). Catalysed by glycine cleavage system T protein (aminomethyltransferase): gcvT (FYK34_11580).
3. Dihydrolipoylprotein => Lipoylprotein. Dihydrolipoylprotein + NAD+ <=> Lipoylprotein + NADH + H+ (R03815, EC 1.8.1.4). Catalysed by dihydrolipoyl dehydrogenase: lpdA (FYK34_01000), FYK34_07415, lpdA (FYK34_16015).
4. From the substrate of step 2: Glycine + Tetrahydrofolate => Ammonia + 5,10-Methylenetetrahydrofolate. Glycine + Tetrahydrofolate + NAD+ <=> 5,10-Methylenetetrahydrofolate + Ammonia + CO2 + NADH + H+ (R01221, EC 1.4.1.27). Catalysed by glycine cleavage system P protein (glycine dehydrogenase): gcvP; dihydrolipoyl dehydrogenase: lpdA, FYK34_07415; glycine cleavage system T protein (aminomethyltransferase): gcvT; glycine cleavage system H protein: gcvH (FYK34_11575).

## Further reactions
* Glycine <=> L-Serine. 5,10-Methylenetetrahydrofolate + Glycine + H2O <=> Tetrahydrofolate + L-Serine (R00945, EC 2.1.2.1). Catalysed by glycine hydroxymethyltransferase: FYK34_01855.
* L-Serine => Pyruvate. L-Serine <=> Pyruvate + Ammonia (R00220, EC 4.3.1.17, 4.3.1.19). Catalysed by L-serine dehydratase: FYK34_02345, FYK34_08415; threonine dehydratase: ilvA (FYK34_09800).
* Betaine aldehyde => Betaine. Betaine aldehyde + NAD+ + H2O <=> Betaine + NADH + 2 H+ (R02565, EC 1.2.1.8). Catalysed by betaine-aldehyde dehydrogenase: FYK34_14135.
* Betaine aldehyde => Betaine. Betaine aldehyde + NADP+ + H2O <=> Betaine + NADPH + 2 H+ (R02566, EC 1.2.1.8). Catalysed by betaine-aldehyde dehydrogenase: FYK34_14135.
* Ectoine => 5-Hydroxyectoine. Ectoine + 2-Oxoglutarate + Oxygen <=> 5-Hydroxyectoine + Succinate + CO2 (R08050, EC 1.14.11.55). Catalysed by ectoine hydroxylase: thpD (FYK34_14440).
* L-Threonine <=> Glycine. L-Threonine <=> Glycine + Acetaldehyde (R00751, EC 4.1.2.48). Catalysed by threonine aldolase: ltaE (FYK34_18720).
* Glycine <=> L-2-Amino-3-oxobutanoic acid. Acetyl-CoA + Glycine <=> CoA + L-2-Amino-3-oxobutanoic acid (R00371, EC 2.3.1.29). Catalysed by glycine C-acetyltransferase: FYK34_03440.
* Glycine <=> L-Allothreonine. L-Allothreonine <=> Glycine + Acetaldehyde (R06171, EC 4.1.2.48). Catalysed by threonine aldolase: ltaE.
* L-Threonine => 2-Oxobutanoate. L-Threonine <=> 2-Oxobutanoate + Ammonia (R00996, EC 4.3.1.19). Catalysed by threonine dehydratase: ilvA.
* L-Threonine => L-2-Amino-3-oxobutanoic acid. L-Threonine + NAD+ <=> L-2-Amino-3-oxobutanoic acid + NADH + H+ (R01465, EC 1.1.1.103). Catalysed by threonine 3-dehydrogenase: FYK34_03445.
* L-Serine => Phosphatidylserine. CDP-diacylglycerol + L-Serine <=> CMP + Phosphatidylserine (R01800, EC 2.7.8.8). Catalysed by CDP-diacylglycerol---serine O-phosphatidyltransferase: pssA (FYK34_01200).
* L-Serine => L-Tryptophan. L-Serine + Indoleglycerol phosphate <=> L-Tryptophan + D-Glyceraldehyde 3-phosphate + H2O (R02722, EC 4.2.1.20). Catalysed by tryptophan synthase alpha chain: FYK34_08220; tryptophan synthase beta chain: trpB (FYK34_08225).
* D-Glycerate <=> Hydroxypyruvate. D-Glycerate + NAD+ <=> Hydroxypyruvate + NADH + H+ (R01388, EC 1.1.1.29, 1.1.1.81). Catalysed by glycerate dehydrogenase: FYK34_13720; glyoxylate/hydroxypyruvate reductase: FYK34_03790.
* D-Glycerate <=> Hydroxypyruvate. D-Glycerate + NADP+ <=> Hydroxypyruvate + NADPH + H+ (R01392, EC 1.1.1.79, 1.1.1.81). Catalysed by glyoxylate/hydroxypyruvate reductase: FYK34_03790.
* D-Glycerate => 2-Phospho-D-glycerate. D-Glycerate + ATP <=> 2-Phospho-D-glycerate + ADP (R08572, EC 2.7.1.165). Catalysed by glycerate 2-kinase: FYK34_12760.
* 2-Phospho-D-glycerate <=> 3-Phospho-D-glycerate (R01518, EC 5.4.2.11, 5.4.2.12). Catalysed by 2,3-bisphosphoglycerate-independent phosphoglycerate mutase: FYK34_11140; 2,3-bisphosphoglycerate-dependent phosphoglycerate mutase: FYK34_10395.

Name of this pathway: Glycine, serine and threonine metabolism - Chromobacterium paludis
KEGG pathway chrm00260
Class: Metabolism > Amino acid metabolism

Serine is derived from 3-phospho-D-glycerate, an intermediate of glycolysis, and glycine is derived from serine. Threonine is an essential amino acid, which animals cannot synthesize. In bacteria and plants, threonine is derived from aspartate.

## Modules complete in this genome
* Serine biosynthesis, glycerate-3P => serine (M00020)
* Ectoine biosynthesis, aspartate => ectoine (M00033)
* Threonine biosynthesis, aspartate => homoserine => threonine (M00018)
* Glycine cleavage system (M00621)
